Path2Models BMID000000142356: Carotenoid biosynthesis
Organism: Streptomyces hygroscopicus subsp. jinggangensis (strain 5008)
11 reactions and 4 genes.
The model assigns no subsystems; reactions are grouped by the KEGG pathway of their KEGG reaction, so a group may be only a fragment of its pathway. Arrows are two-way because the pipeline did not curate directions.

1. R07858 (MNXR17618_i)
   Isorenieratene <-> beta-Isorenieratene  (intracellular)
   Genes: SHJG_1675

2. R07857 (MNXR17617_i)
   all-trans-beta-carotene <-> beta-Isorenieratene  (intracellular)
   Genes: SHJG_1675

3. carotenoid beta-end group lyase (decyclizing) (MNXR15795_i), EC 5.5.1.-, 5.5.1.19
   neurosporene <-> beta-zeacarotene  (intracellular)
   Genes: SHJG_1676

4. carotenoid beta-end group lyase (decyclizing) (MNXR17616_i), EC 5.5.1.19
   beta-zeacarotene <-> 7,8-Dihydro-beta-carotene  (intracellular)
   Genes: SHJG_1676

5. carotenoid beta-end group lyase (decyclizing) (MNXR15454_i), EC 5.5.1.19
   all-trans-beta-carotene <-> gamma-carotene  (intracellular)
   Genes: SHJG_1676

6. R07541 (MNXR17379_i)
   gamma-carotene <-> Chlorobactene  (intracellular)
   Genes: SHJG_1675

7. carotenoid beta-end group lyase (decyclizing) (MNXR16029_i), EC 5.5.1.19
   lycopene <-> gamma-carotene  (intracellular)
   Genes: SHJG_1676

8. carotenoid beta-end group lyase (decyclizing) (MNXR60336_i), EC 5.5.1.-, 5.5.1.19
   delta-carotene <-> alpha-carotene  (intracellular)
   Genes: SHJG_1676

9. Geranylgeranyl-diphosphate:geranylgeranyl-diphosphate geranylgeranyltransferase (MNXR57020_i), EC 2.5.1.32, 2.5.1.99
   2 Geranylgeranyl diphosphate <-> diphosphate(3-) + (1R,2R,3R)-prephytoene diphosphate  (intracellular)
   Genes: SHJG_1679 or SHJG_7651

10. prephytoene diphosphate:geranylgeranyl-diphosphate geranylgeranyltransferase (MNXR15602_i), EC 2.5.1.32
   diphosphate(3-) + 15-cis-phytoene <-> (1R,2R,3R)-prephytoene diphosphate  (intracellular)
   Genes: SHJG_1679 or SHJG_7651

11. prephytoene diphosphate:geranylgeranyl-diphosphate geranylgeranyltransferase (MNXR8603_i), EC 2.5.1.32, 2.5.1.99
   diphosphate(3-) + all-trans-phytoene <-> (1R,2R,3R)-prephytoene diphosphate  (intracellular)
   Genes: SHJG_1679 or SHJG_7651